Nitrogen metabolism in Streptomyces cacaoi subsp cacaoi NRRL B 1220
Subsystem of EMBL GEMs Streptomyces cacaoi subsp cacaoi NRRL B 1220, a genome-scale metabolic model of Streptomyces cacaoi subsp cacaoi NRRL B 1220. It holds 11 reactions and 8 genes.
The model file names no subsystems; reactions are grouped by the subsystem or pathway that their identifiers have in BiGG, VMH, KEGG or MetaCyc, so a group may be only a fragment of its pathway.

reaction | equation | compartment | EC | gene rule | PMID
Agmatine deaminase | Agmatine + H2O => H+ + Ammonium + N-Carbamoylputrescine | cytosol | 3.5.3.12 | - | -
N-carbamoylputrescine amidohydrolase | 2 H+ + 2 H2O + N-Carbamoylputrescine => Bicarbonate + Ammonium + Putrescine | cytosol | - | SCA03_RS25330 | -
Cyanate aminohydrolase | Cyanate + 3 H+ + Bicarbonate => 2 CO2 + Ammonium | cytosol | 4.2.1.104 | cynS | -
Allantoinase | Allantoin + H2O => Allantoate + H+ | cytosol | 3.5.2.5 | SCA03_RS10095 or allB | -
GLYCL 2 | CO2 + 5,10-Methylenetetrahydrofolate + NADH + Ammonium => Glycine + NAD+ + 5,6,7,8-Tetrahydrofolate | cytosol | 2.1.2.10 | gcvT | -
Carboxylic acid dissociation | CO2 + H2O <=> Carbonic acid | cytosol | - | SCA03_RS18875 or SCA03_RS14005 | -
Nitrate reductase (Ubiquinol-8) | Ubiquinol-8 [cytosol] + Nitrate [periplasm] => Ubiquinone-8 [cytosol] + H2O [periplasm] + Nitrite [periplasm] | several | - | - | -
Nitrite Reductase (Ubiquinole-8, periplasm) | 3 Ubiquinol-8 [cytosol] + 2 H+ [periplasm] + Nitrite [periplasm] => 3 Ubiquinone-8 [cytosol] + 2 H2O [periplasm] + Ammonium [periplasm] | several | - | - | -
Nitric oxide dioxygenase | NADH + 2 Nitric oxide + 2 O2 => H+ + NAD+ + 2 Nitrate | cytosol | 1.14.12.17 | SCA03_RS01725 | -
Nitric oxide dioxygenase | NADPH + 2 Nitric oxide + 2 O2 => H+ + NADP+ + 2 Nitrate | cytosol | 1.14.12.17 | SCA03_RS01725 | -
Ureidoglycolate hydrolase | 2 H+ + H2O + (-)-Ureidoglycolate => CO2 + Glyoxylate + 2 Ammonium | cytosol | 3.5.3.19 | - | -

Genes: SCA03_RS10095, allB, SCA03_RS25330, cynS, gcvT, SCA03_RS18875, SCA03_RS14005, SCA03_RS01725